RNA biosynthesis > RNA polymerase II-dependent transcription > transcription initiation > TFIIh basal transcription factor complex > CAK kinase module
Daucus carota, MapMan bin assignment (PLAZA 5.0)

Identifier: 15.3.3.5.2
Parent bin: RNA biosynthesis > RNA polymerase II-dependent transcription > transcription initiation > TFIIh basal transcription factor complex
Child terms with annotated genes: RNA biosynthesis > RNA polymerase II-dependent transcription > transcription initiation > TFIIh basal transcription factor complex > CAK kinase module > cyclin component (1); RNA biosynthesis > RNA polymerase II-dependent transcription > transcription initiation > TFIIh basal transcription factor complex > CAK kinase module > cyclin-dependent kinase component (1); RNA biosynthesis > RNA polymerase II-dependent transcription > transcription initiation > TFIIh basal transcription factor complex > CAK kinase module > scaffolding component TFB3 (2)

RNA biosynthesis > RNA polymerase II-dependent transcription > transcription initiation > TFIIh basal transcription factor complex > CAK kinase module > cyclin component (1):
DCAR_002182

RNA biosynthesis > RNA polymerase II-dependent transcription > transcription initiation > TFIIh basal transcription factor complex > CAK kinase module > cyclin-dependent kinase component (1):
- DCAR_011379

RNA biosynthesis > RNA polymerase II-dependent transcription > transcription initiation > TFIIh basal transcription factor complex > CAK kinase module > scaffolding component TFB3 (2):
DCAR_014801 DCAR_019992
